# Vesicle trafficking > post-Golgi trafficking > clathrin coated vesicle (CCV) machinery > AP-2 cargo adaptor complex

Organism: Eucalyptus grandis
Source: MapMan bin assignment (PLAZA 5.0)

Vesicle trafficking > post-Golgi trafficking > clathrin coated vesicle (CCV) machinery > AP-2 cargo adaptor complex > large subunit alpha (AP2A) (1):
- LOC104421252 (AP-2 complex subunit alpha-1)

Vesicle trafficking > post-Golgi trafficking > clathrin coated vesicle (CCV) machinery > AP-2 cargo adaptor complex > large subunit beta (AP1/2B) (1):
LOC104441729

Vesicle trafficking > post-Golgi trafficking > clathrin coated vesicle (CCV) machinery > AP-2 cargo adaptor complex > medium subunit mu (AP2M) (1):
LOC104443559

Vesicle trafficking > post-Golgi trafficking > clathrin coated vesicle (CCV) machinery > AP-2 cargo adaptor complex > small subunit sigma (AP2S) (1):
- LOC104448838 (AP-2 complex subunit sigma)

Identifier: 22.3.1.3
Parent bin: Vesicle trafficking > post-Golgi trafficking > clathrin coated vesicle (CCV) machinery
Child terms with annotated genes: Vesicle trafficking > post-Golgi trafficking > clathrin coated vesicle (CCV) machinery > AP-2 cargo adaptor complex > large subunit alpha (AP2A) (1); Vesicle trafficking > post-Golgi trafficking > clathrin coated vesicle (CCV) machinery > AP-2 cargo adaptor complex > large subunit beta (AP1/2B) (1); Vesicle trafficking > post-Golgi trafficking > clathrin coated vesicle (CCV) machinery > AP-2 cargo adaptor complex > medium subunit mu (AP2M) (1); Vesicle trafficking > post-Golgi trafficking > clathrin coated vesicle (CCV) machinery > AP-2 cargo adaptor complex > small subunit sigma (AP2S) (1)
